# Protein modification > phosphorylation > CMGC protein kinase superfamily > CDK protein kinase families > protein kinase (CDKG)

Organism: Brachypodium distachyon
Source: MapMan bin assignment (PLAZA 5.0)

Genes assigned to this bin (2):
- LOC100831093 (cyclin-dependent kinase G-2)
- LOC100836577 (cyclin-dependent kinase G-1)

Identifier: 18.4.3.1.7
Parent bin: Protein modification > phosphorylation > CMGC protein kinase superfamily > CDK protein kinase families
